Mycolic acid biosynthesis in Micromonospora olivasterospora

Class: Lipid metabolism. Proteins placed by automatic annotation (unreviewed entries).

Member: enoyl-[acyl-carrier-protein] reductase (NADH) (EC 1.3.1.9). Genes: JD77_00413 (A0A562I3V6)
  a 2,3-saturated acyl-[ACP] + NAD(+) = a (2E)-enoyl-[ACP] + NADH + H(+) [RHEA:10240]
